Target: A6K649
Organism: Rattus norvegicus (translated from human by orthology)
Evidence: text mining, prediction, high-throughput screens or automatic expansion of pathway diagrams; not curated as such by hand
Identifier: A6K649

Text-mined or predicted regulation:
1. Gata6 (Transcription factor GATA-6) induces transcription of A6K649 [ExTRI; PMID 24265312]
2. Transcription factors without a cited paper, each regulates transcription of A6K649: A0A0A0MY02, Satb1 [ReMap, DoRothEA confidence D]; A0A8I5ZMQ8, A6IHU9, Egr1, Esr1, Fos, Foxa1, Gata2 [PAZAR, DoRothEA confidence D]